Organism: Utricularia gibba
Source: MapMan bin assignment (PLAZA 5.0)

Methyl-tetrahydrofolate-dependent synthase (2):
unitig_746.g26787, unitig_899.g15195

MapMan bin: Amino acid metabolism > biosynthesis > aspartate family > aspartate-derived amino acids > methionine > L-homocysteine S-methyltransferase activities
Identifier: 4.1.2.2.6.2
Parent bin: Amino acid metabolism > biosynthesis > aspartate family > aspartate-derived amino acids > methionine
Child terms with annotated genes: Amino acid metabolism > biosynthesis > aspartate family > aspartate-derived amino acids > methionine > L-homocysteine S-methyltransferase activities > methyl-tetrahydrofolate-dependent methionine synthase (2)
